LPS core biosynthesis in Pararhodospirillum oryzae

Class: Bacterial outer membrane biogenesis. Proteins placed by automatic annotation (unreviewed entries).

Member: lipid IVA 3-deoxy-D-manno-octulosonic acid transferase (EC 2.4.99.12). Genes: ROR02_18380 (A0A512H8D5)
  lipid IVA (E. coli) + CMP-3-deoxy-beta-D-manno-octulosonate = alpha-Kdo-(2->6)-lipid IVA (E. coli) + CMP + H(+) [RHEA:28066]
